A KEGG organism pathway
Organism: Candidatus Marifrigoribacter sp. Uisw_064 (Prokaryotes > Bacteria > Bacteroidota > Marifrigoribacter)
Derived from the reference map by orthology, which does not show that the pathway is active here.
Only part of this genome's gene assignments is listed here.

Reactions
* GTP => 2,5-Diamino-6-(5-phospho-D-ribosylamino)pyrimidin-4(3H)-one. GTP + 4 H2O <=> Formate + 2,5-Diamino-6-(5-phospho-D-ribosylamino)pyrimidin-4(3H)-one + 2 Orthophosphate (R00425, EC 3.5.4.25). Catalysed by 3,4-dihydroxy 2-butanone 4-phosphate synthase / GTP cyclohydrolase II: ribB (ABXT64_02220).

Name of this pathway: Folate biosynthesis - Candidatus Marifrigoribacter sp. Uisw_064
KEGG pathway maui00790
Class: Metabolism > Metabolism of cofactors and vitamins
